L-threonine degradation via propanoate pathway in Thermoactinomyces mirandus

Class: Amino-acid degradation. Proteins placed by automatic annotation (unreviewed entries).

Sub-pathway: propanoate from L-threonine
Step 1 of 4: threonine ammonia-lyase (EC 4.3.1.19). Genes: tdcB (H2C83_15560, A0A7W1XUT1)
  L-threonine = 2-oxobutanoate + NH4(+) [RHEA:22108]
